A KEGG organism pathway
Organism: Paucimonas lemoignei (Prokaryotes > Bacteria > Betaproteobacteria > Paucimonas)
The steps and any description are KEGG's general ones. This genome's genes are matched to them by orthology.

Reaction sequence 1
(1) L-Arginine => N2-Succinyl-L-arginine. Succinyl-CoA + L-Arginine <=> CoA + N2-Succinyl-L-arginine (R00832, EC 2.3.1.109). Catalysed by arginine N-succinyltransferase: astA_1 (NCTC10937_03870), astA_2 (NCTC10937_03871).
(2) N2-Succinyl-L-arginine => N2-Succinyl-L-ornithine. N2-Succinyl-L-arginine + 2 H2O <=> N2-Succinyl-L-ornithine + CO2 + 2 Ammonia (R04189, EC 3.5.3.23). Catalysed by succinylarginine dihydrolase: astB (NCTC10937_03868).
(3) N2-Succinyl-L-ornithine => N-Succinyl-L-glutamate 5-semialdehyde. N2-Succinyl-L-ornithine + 2-Oxoglutarate <=> N-Succinyl-L-glutamate 5-semialdehyde + L-Glutamate (R04217, EC 2.6.1.81). Catalysed by succinylornithine aminotransferase: argD (NCTC10937_03872).
(4) N-Succinyl-L-glutamate 5-semialdehyde => N-Succinyl-L-glutamate. N-Succinyl-L-glutamate 5-semialdehyde + NAD+ + H2O <=> N-Succinyl-L-glutamate + NADH + H+ (R05049, EC 1.2.1.71). Catalysed by succinylglutamic semialdehyde dehydrogenase: astD (NCTC10937_03869).
(5) N-Succinyl-L-glutamate => L-Glutamate. N-Succinyl-L-glutamate + H2O <=> L-Glutamate + Succinate (R00411, EC 3.5.1.96). Catalysed by succinylglutamate desuccinylase: astE (NCTC10937_03866).

Reaction sequence 2
(1) L-Glutamate => L-Glutamyl 5-phosphate. ATP + L-Glutamate <=> ADP + L-Glutamyl 5-phosphate (R00239, EC 2.7.2.11). Catalysed by glutamate 5-kinase: proB (NCTC10937_00938).
(2) L-Glutamyl 5-phosphate => L-Glutamate 5-semialdehyde. L-Glutamate 5-semialdehyde + Orthophosphate + NADP+ <=> L-Glutamyl 5-phosphate + NADPH + H+ (R03313, EC 1.2.1.41). Catalysed by glutamate-5-semialdehyde dehydrogenase: proA_6 (NCTC10937_04790).
(3) L-Glutamate 5-semialdehyde <=> (S)-1-Pyrroline-5-carboxylate. L-Glutamate 5-semialdehyde <=> (S)-1-Pyrroline-5-carboxylate + H2O (R03314). Non-enzymatic.
(4) (S)-1-Pyrroline-5-carboxylate <=> L-Proline. L-Proline + NADP+ <=> (S)-1-Pyrroline-5-carboxylate + NADPH + H+ (R01251, EC 1.5.1.2). Catalysed by pyrroline-5-carboxylate reductase: proC_1 (NCTC10937_00322), proC_2 (NCTC10937_03165).

Reaction sequence 3
(1) L-Proline => (S)-1-Pyrroline-5-carboxylate. L-Proline + Quinone <=> (S)-1-Pyrroline-5-carboxylate + Hydroquinone (R01253, EC 1.5.5.2). Catalysed by RHH-type transcriptional regulator, proline utilization regulon repressor / proline dehydrogenase / delta 1-pyrroline-5-carboxylate dehydrogenase: putA (NCTC10937_00650).
(2) (S)-1-Pyrroline-5-carboxylate <=> L-Glutamate 5-semialdehyde. L-Glutamate 5-semialdehyde <=> (S)-1-Pyrroline-5-carboxylate + H2O (R03314). Non-enzymatic.
(3) L-Glutamate 5-semialdehyde => L-Glutamate. L-Glutamate 5-semialdehyde + NADP+ + H2O <=> L-Glutamate + NADPH + H+ (R13148, EC 1.2.1.88). Catalysed by RHH-type transcriptional regulator, proline utilization regulon repressor / proline dehydrogenase / delta 1-pyrroline-5-carboxylate dehydrogenase: putA.

Reaction sequence 4 (genes listed for only part of it)
(1) Putrescine => gamma-L-Glutamylputrescine. Reaction R07414. No gene is listed for this step.
(2) gamma-L-Glutamylputrescine => gamma-Glutamyl-gamma-aminobutyraldehyde. gamma-L-Glutamylputrescine + H2O + Oxygen <=> gamma-Glutamyl-gamma-aminobutyraldehyde + Ammonia + Hydrogen peroxide (R07415, EC 1.4.3.-). Catalysed by gamma-glutamylputrescine oxidase: puuB_4 (NCTC10937_02952), puuB_1 (NCTC10937_00044).
(3) gamma-Glutamyl-gamma-aminobutyraldehyde => 4-(L-gamma-Glutamylamino)butanoate. gamma-Glutamyl-gamma-aminobutyraldehyde + NAD+ + H2O <=> 4-(L-gamma-Glutamylamino)butanoate + NADH + H+ (R07417, EC 1.2.1.99). Catalysed by 4-(gamma-glutamylamino)butanal dehydrogenase: puuC_2 (NCTC10937_02140). Alternatively: gamma-Glutamyl-gamma-aminobutyraldehyde + NADP+ + H2O <=> 4-(L-gamma-Glutamylamino)butanoate + NADPH + H+ (R07418, EC 1.2.1.99). Catalysed by 4-(gamma-glutamylamino)butanal dehydrogenase: puuC_2.
(4) 4-(L-gamma-Glutamylamino)butanoate => 4-Aminobutanoate. Reaction R07419. No gene is listed for this step.

Reaction sequence 5 (genes listed for only part of it)
(1) Putrescine => N-Acetylputrescine. Reaction R01156. No gene is listed for this step.
(2) N-Acetylputrescine => N4-Acetylaminobutanal. N-Acetylputrescine + H2O + Oxygen <=> N4-Acetylaminobutanal + Ammonia + Hydrogen peroxide (R04025, EC 1.4.3.4). Catalysed by monoamine oxidase: puo (NCTC10937_00437).
(3) N4-Acetylaminobutanal => 4-Acetamidobutanoate. N4-Acetylaminobutanal + NAD+ + H2O <=> 4-Acetamidobutanoate + NADH + H+ (R05050, EC 1.2.1.3). Catalysed by aldehyde dehydrogenase (NAD+): puuC3 (NCTC10937_02751), NCTC10937_01746, gbsA (NCTC10937_04418).
(4) 4-Acetamidobutanoate => 4-Aminobutanoate. Reaction R01987. No gene is listed for this step.

Further reactions
L-Arginine => Agmatine. L-Arginine <=> Agmatine + CO2 (R00566, EC 4.1.1.19). Catalysed by arginine decarboxylase: adiA (NCTC10937_02374); arginine decarboxylase: speA (NCTC10937_00857).
(S)-1-Pyrroline-5-carboxylate <=> L-Proline. L-Proline + NAD+ <=> (S)-1-Pyrroline-5-carboxylate + NADH + H+ (R01248, EC 1.5.1.2). Catalysed by pyrroline-5-carboxylate reductase: proC_1, proC_2.
L-Ornithine => Putrescine. L-Ornithine <=> Putrescine + CO2 (R00670, EC 4.1.1.17). Catalysed by ornithine decarboxylase: ldc (NCTC10937_04597).
4-Guanidinobutanamide => 4-Guanidinobutanoate. 4-Guanidinobutanamide + H2O <=> 4-Guanidinobutanoate + Ammonia (R03180, EC 3.5.1.4). Catalysed by amidase: gatA_4 (NCTC10937_02996), gatA_3 (NCTC10937_02817), mdlY (NCTC10937_02711), gatA_5 (NCTC10937_03055).
4-Guanidinobutanoate <=> 4-Aminobutanoate. 4-Guanidinobutanoate + H2O <=> 4-Aminobutanoate + Urea (R01990, EC 3.5.3.7). Catalysed by guanidinobutyrase: gbh (NCTC10937_04007).
4-Guanidinobutanal => 4-Guanidinobutanoate. 4-Guanidinobutanal + NAD+ + H2O <=> 4-Guanidinobutanoate + NADH + H+ (R03177, EC 1.2.1.54). Catalysed by 4-guanidinobutyraldehyde dehydrogenase / NAD-dependent aldehyde dehydrogenase: puuC_1 (NCTC10937_00050).
Agmatine => N-Carbamoylputrescine. Agmatine + H2O <=> N-Carbamoylputrescine + Ammonia (R01416, EC 3.5.3.12). Catalysed by agmatine deiminase: aguA (NCTC10937_00258).
4-Aminobutyraldehyde => 4-Aminobutanoate. 4-Aminobutyraldehyde + NADP+ + H2O <=> 4-Aminobutanoate + NADPH + H+ (R01986, EC 1.2.1.3). Catalysed by aldehyde dehydrogenase (NAD+): puuC3, NCTC10937_01746, gbsA.
4-Aminobutyraldehyde => 4-Aminobutanoate. 4-Aminobutyraldehyde + NAD+ + H2O <=> 4-Aminobutanoate + NADH + H+ (R02549, EC 1.2.1.19, 1.2.1.3, 1.2.1.-). Catalysed by aldehyde dehydrogenase (NAD+): puuC3, NCTC10937_01746, gbsA; aminobutyraldehyde dehydrogenase: prr (NCTC10937_01417); 4-guanidinobutyraldehyde dehydrogenase / NAD-dependent aldehyde dehydrogenase: puuC_1.
Putrescine => 4-Aminobutyraldehyde. Putrescine + Pyruvate <=> 4-Aminobutyraldehyde + L-Alanine (R08714, EC 2.6.1.113). Catalysed by putrescine---pyruvate transaminase: NCTC10937_00464.
Carboxyspermidine => Spermidine. Carboxyspermidine <=> Spermidine + CO2 (R09081, EC 4.1.1.96). Catalysed by carboxynorspermidine decarboxylase: NCTC10937_02024.
Creatinine => N-Methylhydantoin. Creatinine + H2O <=> N-Methylhydantoin + Ammonia (R02922, EC 3.5.4.21). Catalysed by cytosine/creatinine deaminase: codA_2 (NCTC10937_05120), codA_1 (NCTC10937_02382); cytosine/creatinine deaminase: tadA_2 (NCTC10937_04113).
L-Glutamate 5-semialdehyde => L-Glutamate. L-Glutamate 5-semialdehyde + NAD+ + H2O <=> L-Glutamate + NADH + H+ (R00245, EC 1.2.1.88). Catalysed by RHH-type transcriptional regulator, proline utilization regulon repressor / proline dehydrogenase / delta 1-pyrroline-5-carboxylate dehydrogenase: putA.
(S)-1-Pyrroline-5-carboxylate => L-Glutamate. (S)-1-Pyrroline-5-carboxylate + NAD+ + 2 H2O <=> L-Glutamate + NADH + H+ (R00707, EC 1.2.1.88). Catalysed by RHH-type transcriptional regulator, proline utilization regulon repressor / proline dehydrogenase / delta 1-pyrroline-5-carboxylate dehydrogenase: putA.
L-1-Pyrroline-3-hydroxy-5-carboxylate => Hydroxyproline. Hydroxyproline + NAD+ <=> L-1-Pyrroline-3-hydroxy-5-carboxylate + NADH + H+ (R03291, EC 1.5.1.2). Catalysed by pyrroline-5-carboxylate reductase: proC_1, proC_2.
L-1-Pyrroline-3-hydroxy-5-carboxylate => Hydroxyproline. Hydroxyproline + NADP+ <=> L-1-Pyrroline-3-hydroxy-5-carboxylate + NADPH + H+ (R03293, EC 1.5.1.2). Catalysed by pyrroline-5-carboxylate reductase: proC_1, proC_2.
L-4-Hydroxyglutamate semialdehyde => L-erythro-4-Hydroxyglutamate. L-erythro-4-Hydroxyglutamate + NADH + H+ <=> L-4-Hydroxyglutamate semialdehyde + NAD+ + H2O (R05051, EC 1.2.1.88). Catalysed by RHH-type transcriptional regulator, proline utilization regulon repressor / proline dehydrogenase / delta 1-pyrroline-5-carboxylate dehydrogenase: putA.
L-1-Pyrroline-3-hydroxy-5-carboxylate => L-erythro-4-Hydroxyglutamate. L-1-Pyrroline-3-hydroxy-5-carboxylate + NAD+ + 2 H2O <=> L-erythro-4-Hydroxyglutamate + NADH + H+ (R04444, EC 1.2.1.88). Catalysed by RHH-type transcriptional regulator, proline utilization regulon repressor / proline dehydrogenase / delta 1-pyrroline-5-carboxylate dehydrogenase: putA.
L-1-Pyrroline-3-hydroxy-5-carboxylate => L-erythro-4-Hydroxyglutamate. L-1-Pyrroline-3-hydroxy-5-carboxylate + NADP+ + 2 H2O <=> L-erythro-4-Hydroxyglutamate + NADPH + H+ (R04445, EC 1.2.1.88). Catalysed by RHH-type transcriptional regulator, proline utilization regulon repressor / proline dehydrogenase / delta 1-pyrroline-5-carboxylate dehydrogenase: putA.
L-Ornithine <=> L-Proline. L-Ornithine <=> L-Proline + Ammonia (R00671, EC 4.3.1.12). Catalysed by ornithine cyclodeaminase: NCTC10937_03502.
Peptide => L-Proline. Peptide + H2O <=> L-Proline + Peptide (R00135, EC 3.4.11.5). Catalysed by proline iminopeptidase: pip (NCTC10937_00515).
trans-3-Hydroxy-L-proline => 1-Pyrroline-2-carboxylate. trans-3-Hydroxy-L-proline <=> 1-Pyrroline-2-carboxylate + H2O (R04374, EC 4.2.1.77). Catalysed by trans-L-3-hydroxyproline dehydratase: NCTC10937_03094.
Carboxynorspermidine => Norspermidine. Carboxynorspermidine <=> Norspermidine + CO2 (R09082, EC 4.1.1.96). Catalysed by carboxynorspermidine decarboxylase: NCTC10937_02024.
cis-3-Hydroxy-L-proline => 1-Pyrroline-2-carboxylate. cis-3-Hydroxy-L-proline <=> 1-Pyrroline-2-carboxylate + H2O (R11625, EC 4.2.1.171). Catalysed by cis-L-3-hydroxyproline dehydratase: acnD_2 (NCTC10937_03090).

Compounds on the reference map, across all species
Peptide; S-Adenosyl-L-methionine; Pyruvate; L-Glutamate; Glyoxylate; L-Arginine; L-Ornithine; Urea; Putrescine; L-Proline; Agmatine; Sarcosine; p-Coumaroyl-CoA; Creatine; Spermidine; 4-Aminobutanoate; Feruloyl-CoA; 5-Aminopentanoate; N-Carbamoylputrescine; L-Aspartate 4-semialdehyde; Nitric oxide; 4-Aminobutyraldehyde; Guanidinoacetate; Spermine; D-Proline; Creatinine; Homocarnosine; 1,3-Diaminopropane; 4-Guanidinobutanoate; N-Carbamoylsarcosine; 5-Amino-2-oxopentanoic acid; S-Adenosylmethioninamine; Hydroxyproline; L-Glutamate 5-semialdehyde; N-Acetyl-L-glutamate 5-semialdehyde; Nopaline; Phosphocreatine; N-Methylhydantoin; 4-Guanidinobutanal; N-Acetylputrescine; 4-Acetamidobutanoate; 4-Guanidinobutanamide; Phosphoguanidinoacetate; L-Glutamyl 5-phosphate; N2-Succinyl-L-arginine; Norspermidine; N2-Succinyl-L-ornithine; 1-Pyrroline-2-carboxylate; 5-Guanidino-2-oxopentanoate; (S)-1-Pyrroline-5-carboxylate; Octopine; L-1-Pyrroline-3-hydroxy-5-carboxylate; trans-3-Hydroxy-L-proline; N-Succinyl-L-glutamate; N-Succinyl-L-glutamate 5-semialdehyde; N(omega)-Hydroxyarginine; N4-Acetylaminobutanal; L-4-Hydroxyglutamate semialdehyde; L-Arginine phosphate; (4R)-4-Hydroxy-2-oxoglutarate; L-erythro-4-Hydroxyglutamate; Feruloylputrescine; gamma-L-Glutamylputrescine; gamma-Glutamyl-gamma-aminobutyraldehyde; 4-(L-gamma-Glutamylamino)butanoate; Carboxyspermidine; Carboxynorspermidine; p-Coumaroylputrescine; cis-3-Hydroxy-L-proline

The pathway described above: Arginine and proline metabolism - Paucimonas lemoignei
KEGG pathway plg00330
Class: Metabolism > Amino acid metabolism

Modules complete in this genome
Proline biosynthesis, glutamate => proline (M00015)
Arginine succinyltransferase pathway, arginine => glutamate (M00879)
Proline degradation, proline => glutamate (M00970)

Related pathways
Citrate cycle (TCA cycle); Arginine biosynthesis; Alanine, aspartate and glutamate metabolism; Glycine, serine and threonine metabolism; Cysteine and methionine metabolism; Lysine degradation; beta-Alanine metabolism; D-Amino acid metabolism; Glutathione metabolism; Glyoxylate and dicarboxylate metabolism; Butanoate metabolism; Pantothenate and CoA biosynthesis
